D-alanine biosynthesis in Thiorhodovibrio frisius

Class: Amino-acid biosynthesis. Proteins placed by automatic annotation (unreviewed entries).

Sub-pathway: D-alanine from L-alanine
Step 1 of 1: alanine racemase (EC 5.1.1.1). Genes: Thi970DRAFT_02386 (H8YZL0)
  L-alanine = D-alanine [RHEA:20249]
